# Protein homeostasis > ubiquitin-proteasome system > ubiquitin-fold protein conjugation > URM conjugation

Organism: Lactuca sativa
Source: MapMan bin assignment (PLAZA 5.0)

Protein homeostasis > ubiquitin-proteasome system > ubiquitin-fold protein conjugation > URM conjugation > ubiquitin-fold protein (URM1) (1):
Lsat_1_v5_gn_8_87621

Identifier: 19.2.2.7
Parent bin: Protein homeostasis > ubiquitin-proteasome system > ubiquitin-fold protein conjugation
Child terms with annotated genes: Protein homeostasis > ubiquitin-proteasome system > ubiquitin-fold protein conjugation > URM conjugation > ubiquitin-fold protein (URM1) (1)
